Glycolysis in Paludibacter propionicigenes WB4

Class: Carbohydrate degradation. Proteins placed by automatic annotation (unreviewed entries).

Sub-pathway: D-glyceraldehyde 3-phosphate and glycerone phosphate from D-glucose
Step 2 of 4: glucose-6-phosphate isomerase (EC 5.3.1.9). Genes: pgi (Palpr_3045, E4T8R4)
  alpha-D-glucose 6-phosphate = beta-D-fructose 6-phosphate [RHEA:11816]
Step 3 of 4: diphosphate--fructose-6-phosphate 1-phosphotransferase (EC 2.7.1.90). Genes: pfp (Palpr_0153, E4T0F6)
  beta-D-fructose 6-phosphate + diphosphate = beta-D-fructose 1,6-bisphosphate + phosphate + H(+) [RHEA:13613]
Step 3 of 4: 6-phosphofructokinase (EC 2.7.1.11). Genes: pfkA (Palpr_2798, E4T883)
  beta-D-fructose 6-phosphate + ATP = beta-D-fructose 1,6-bisphosphate + ADP + H(+) [RHEA:16109]
Step 4 of 4: fructose-bisphosphate aldolase (EC 4.1.2.13). Genes: Palpr_1922 (E4T5R7)
  beta-D-fructose 1,6-bisphosphate = D-glyceraldehyde 3-phosphate + dihydroxyacetone phosphate [RHEA:14729]

Sub-pathway: D-glyceraldehyde 3-phosphate from glycerone phosphate
Step 1 of 1: triose-phosphate isomerase (EC 5.3.1.1). Genes: tpiA (Palpr_1264, E4T3W7)
  D-glyceraldehyde 3-phosphate = dihydroxyacetone phosphate [RHEA:18585]

Sub-pathway: pyruvate from D-glyceraldehyde 3-phosphate
Step 2 of 5: phosphoglycerate kinase (EC 2.7.2.3). Genes: pgk (Palpr_2610, E4T7P8)
  (2R)-3-phosphoglycerate + ATP = (2R)-3-phospho-glyceroyl phosphate + ADP [RHEA:14801]
Step 3 of 5: phosphoglycerate mutase (2,3-diphosphoglycerate-dependent) (EC 5.4.2.11); phosphoglycerate mutase (2,3-diphosphoglycerate-independent) (EC 5.4.2.12). Genes: gpmI (Palpr_1746, E4T591)
  (2R)-2-phosphoglycerate = (2R)-3-phosphoglycerate [RHEA:15901]
Step 4 of 5: phosphopyruvate hydratase (EC 4.2.1.11). Genes: eno (Palpr_1047, E4T3A2)
  (2R)-2-phosphoglycerate = phosphoenolpyruvate + H2O [RHEA:10164]
Step 5 of 5: pyruvate kinase (EC 2.7.1.40). Genes: Palpr_2245 (E4T6N7)
  pyruvate + ATP = phosphoenolpyruvate + ADP + H(+) [RHEA:18157]
